Pathway: Vitamin digestion and absorption - Leptidea sinapis (Wood White)
KEGG pathway lsin04977
Organism: Leptidea sinapis (Wood White) (Eukaryotes > Animals > Insects > Lepidoptera)
Genes are placed on KEGG's reference pathway by orthology. The organism may not use every step.
Class: Organismal Systems > Digestive system

Vitamins are a diverse and chemically unrelated group of organic substances that share a common feature of being essential for normal health and well-being. They catalyze numerous biochemical reactions. Because humans and other mammals cannot synthesize these compounds (except for some synthesis of niacin), they must obtain them from exogenous sources via intestinal absorption. Vitamins are classified based on their solubility in water or fat. Most of the water-soluble vitamins are transported across the small intestinal membrane by carrier-mediated mechanisms, but vitamin B12, cobalamin, is transported by a receptor-mediated mechanism. Intestinal absorption of fat-soluble vitamins requires all of the processes needed for fat absorption. After digestion, these vitamins and the products of pancreatic hydrolysis of triglycerides (TG) are emulsified by bile salts to form mixed micelles which are taken up by intestinal enterocytes and incorporated into chylomicrons (CM). CM are then secreted into the lymphatic system, and finally moves into the plasma.

## Genes
Amnionless (126973057): protein amnionless [K18259]
MRP (126971544): multidrug resistance-associated protein 1 isoform X1 [K05665; EC 7.6.2.3]
126965859: folate transporter 1-like isoform X1 [K14610]
126968701: solute carrier family 52, riboflavin transporter, member 3-A isoform X1 [K14620]
126979147: solute carrier family 23 member 2 [K14611]
126976873: proton-coupled folate transporter-like isoform X1 [K14613]
126976874: proton-coupled folate transporter-like [K14613]
126968286: pancreatic lipase-related protein 2 isoform X1 [K14073; EC 3.1.1.3]
126968465: pancreatic triacylglycerol lipase-like isoform X1 [K14073; EC 3.1.1.3]
126976694: phospholipase B1, membrane-associated-like [K14621; EC 3.1.1.4, 3.1.1.5]
